Ergothioneine biosynthesis in Streptomyces ferrugineus

Class: Amino-acid biosynthesis. Proteins placed by automatic annotation (unreviewed entries).

Member: glutamate--cysteine ligase (EC 6.3.2.2). Genes: egtA (IM697_19435, A0A7M2SXK0)
  L-cysteine + L-glutamate + ATP = gamma-L-glutamyl-L-cysteine + ADP + phosphate + H(+) [RHEA:13285]
Member: L-histidine N(alpha)-methyltransferase (EC 2.1.1.44). Genes: egtD (IM697_19420, A0A7M2SVU0)
  L-histidine + 3 S-adenosyl-L-methionine = hercynine + 3 S-adenosyl-L-homocysteine + 3 H(+) [RHEA:38471]
Member: gamma-glutamyl hercynylcysteine S-oxide synthase (EC 1.14.99.50). Genes: egtB (IM697_19430, A0A7M2SVW0)
  gamma-L-glutamyl-L-cysteine + hercynine + O2 = gamma-L-glutamyl-hercynylcysteine S-oxide + H2O [RHEA:42672]
Member: gamma-glutamyl hercynylcysteine S-oxide hydrolase (EC 3.5.1.118). Genes: egtC (IM697_19425, A0A7M2SXV8)
  gamma-L-glutamyl-hercynylcysteine S-oxide + H2O = S-(hercyn-2-yl)-L-cysteine S-oxide + L-glutamate [RHEA:42684]
